AGORA2 Atopobium rimae ATCC 49626: Terpenoid backbone biosynthesis
Organism: Atopobium rimae ATCC 49626
14 reactions and 8 genes.

reaction | equation | compartment | EC | gene rule | PMID
1-deoxy-D-xylulose 5-phosphate synthase | Glyceraldehyde 3-phosphate + H+ + Pyruvate → CO2 + 1-deoxy-D-xylulose 5-phosphate | cytosol | 4.1.3.37 | 553184.4.700.peg | -
1-deoxy-D-xylulose reductoisomerase, reversible | 1-deoxy-D-xylulose 5-phosphate + H+ + NADPH ⇌ 2-C-methyl-D-erythritol 4-phosphate + NADP+ | cytosol | 1.1.1.267 | g.2245.peg.910 | -
2-C-methyl-D-erythritol 4-phosphate cytidylyltransferase | 2-C-methyl-D-erythritol 4-phosphate + CTP + H+ → 4-(cytidine 5-diphospho)-2-C-methyl-D-erythritol + Diphosphate | cytosol | 2.7.7.60 | g.2245.peg.319 | -
4-(cytidine 5-diphospho)-2-C-methyl-D-erythritol kinase | 4-(cytidine 5-diphospho)-2-C-methyl-D-erythritol + ATP → 2-phospho-4-(cytidine 5-diphospho)-2-C-methyl-D-erythritol + ADP + H+ | cytosol | 2.7.1.148 | g.2245.peg.1108 | -
2-C-methyl-D-erythritol 2,4-cyclodiphosphate synthase | 2-phospho-4-(cytidine 5-diphospho)-2-C-methyl-D-erythritol → 2-C-methyl-D-erythritol 2,4-cyclodiphosphate + CMP | cytosol | 4.6.1.12 | g.2245.peg.769 | -
2C-methyl-D-erythritol 2,4 cyclodiphosphate dehydratase | 2-C-methyl-D-erythritol 2,4-cyclodiphosphate + NADH → 1-hydroxy-2-methyl-2-(E)-butenyl 4-diphosphate + H2O + NAD+ | cytosol | 1.17.7.1 | g.2245.peg.221 | -
1-hydroxy-2-methyl-2-(E)-butenyl 4-diphosphate reductase (dmpp) | 1-hydroxy-2-methyl-2-(E)-butenyl 4-diphosphate + H+ + NADH → Dimethylallyl diphosphate + H2O + NAD+ | cytosol | 1.17.1.2 | g.2245.peg.64 | -
4-hydroxy-3-methylbut-2-enyl diphosphate reductase (NADP), reversible | 1-hydroxy-2-methyl-2-(E)-butenyl 4-diphosphate + H+ + NADPH ⇌ Dimethylallyl diphosphate + H2O + NADP+ | cytosol | 1.17.1.2 | g.2245.peg.64 | -
1-hydroxy-2-methyl-2-(E)-butenyl 4-diphosphate reductase (ipdp) | 1-hydroxy-2-methyl-2-(E)-butenyl 4-diphosphate + H+ + NADH → H2O + Isopentenyl diphosphate + NAD+ | cytosol | 1.17.1.2 | g.2245.peg.64 | -
geranylgeranyltranstransferase | 2-trans,6-trans,10-trans-geranylgeranyl diphosphate(3-) + Isopentenyl diphosphate → all-trans-Pentaprenyl diphosphate + Diphosphate | cytosol | 2.5.1.81 | g.2245.peg.1476 | -
trans-pentaprenyltranstransferase | Isopentenyl diphosphate + all-trans-Pentaprenyl diphosphate → all-trans-Hexaprenyl diphosphate + Diphosphate | cytosol | 2.5.1.90 | g.2245.peg.1476 | -
trans-hexaprenyltranstransferase | all-trans-Hexaprenyl diphosphate + Isopentenyl diphosphate → all-trans-Heptaprenyl diphosphate + Diphosphate | cytosol | 2.5.1.30 | g.2245.peg.1476 | -
all-trans-Heptaprenyltransferase | all-trans-Heptaprenyl diphosphate + Isopentenyl diphosphate → all-trans-Octaprenyl diphosphate + Diphosphate | cytosol | 2.5.1.90 | g.2245.peg.1476 | -
isopentenyl-diphosphateNAD(P)+ oxidoreductase | 1-hydroxy-2-methyl-2-(E)-butenyl 4-diphosphate + H+ + NADPH → H2O + Isopentenyl diphosphate + NADP+ | cytosol | 1.17.1.2 | g.2245.peg.64 | -